A KEGG organism pathway
Organism: Benincasa hispida (wax gourd) (Eukaryotes > Plants > Eudicots > Cucumber family)
Derived from the reference map by orthology, which does not show that the pathway is active here.

## Reaction sequence 1
1. Ethanolamine => Ethanolamine phosphate. ATP + Ethanolamine <=> ADP + Ethanolamine phosphate (R01468, EC 2.7.1.82). Catalysed by ethanolamine kinase: EMB1187 (120076420); choline/ethanolamine kinase: 120082032, 120084444.
2. Ethanolamine phosphate => CDP-ethanolamine. CTP + Ethanolamine phosphate <=> Diphosphate + CDP-ethanolamine (R02038, EC 2.7.7.14). Catalysed by ethanolamine-phosphate cytidylyltransferase: 120071498, 120090224.
3. CDP-ethanolamine => Phosphatidylethanolamine. CDP-ethanolamine + 1,2-Diacyl-sn-glycerol <=> CMP + Phosphatidylethanolamine (R02057, EC 2.7.8.1). Catalysed by ethanolaminephosphotransferase: 120067773, 120081637, 120077970.

## Reaction sequence 2 (genes listed for only part of it)
1. Choline => Choline phosphate. ATP + Choline <=> ADP + Choline phosphate (R01021, EC 2.7.1.32). Catalysed by choline/ethanolamine kinase: 120082032, 120084444.
2. Choline phosphate => CDP-choline. CTP + Choline phosphate <=> Diphosphate + CDP-choline (R01890, EC 2.7.7.15). Catalysed by choline-phosphate cytidylyltransferase: 120086054.
3. CDP-choline => Phosphatidylcholine. Reaction R01321. No gene is listed for this step.

## Reaction sequence 3 (genes listed for only part of it)
1. Phosphatidate => CDP-diacylglycerol. CTP + Phosphatidate <=> Diphosphate + CDP-diacylglycerol (R01799, EC 2.7.7.41). Catalysed by phosphatidate cytidylyltransferase: CDS4 (120067320), CDS2 (120073718).
2. CDP-diacylglycerol => Phosphatidylserine. Reaction R01800. No gene is listed for this step.
3. Phosphatidylserine => Phosphatidylethanolamine. Phosphatidylserine <=> Phosphatidylethanolamine + CO2 (R02055, EC 4.1.1.65). Catalysed by phosphatidylserine decarboxylase: 120078723, 120067722.

## Further reactions
* Phosphatidyl-N-methylethanolamine => Phosphatidyl-N-dimethylethanolamine. S-Adenosyl-L-methionine + Phosphatidyl-N-methylethanolamine <=> S-Adenosyl-L-homocysteine + Phosphatidyl-N-dimethylethanolamine (R03424, EC 2.1.1.71). Catalysed by phosphatidyl-N-methylethanolamine N-methyltransferase: 120090045.
* Phosphatidyl-N-dimethylethanolamine => Phosphatidylcholine. S-Adenosyl-L-methionine + Phosphatidyl-N-dimethylethanolamine <=> S-Adenosyl-L-homocysteine + Phosphatidylcholine (R01320, EC 2.1.1.71). Catalysed by phosphatidyl-N-methylethanolamine N-methyltransferase: 120090045.
* Phosphatidylcholine => Phosphatidate. Phosphatidylcholine + H2O <=> Phosphatidate + Choline (R01310, EC 3.1.4.4). Catalysed by phospholipase D1/2: 120079410, 120091110, PLDP1 (120067147), 120068858, PLDEPSILON (120071208), PLDALPHA2 (120072015), PLDDELTA (120073247), 120086575, 120075163, 120075758; phospholipase D3/4: 120087354.
* Phosphatidate => 1,2-Diacyl-sn-glycerol. Phosphatidate + H2O <=> 1,2-Diacyl-sn-glycerol + Orthophosphate (R02239, EC 3.1.3.4). Catalysed by phosphatidate phosphatase LPIN: 120074034, 120075492, 120090193; diacylglycerol diphosphate phosphatase / phosphatidate phosphatase: 120080929, 120081676, 120071648, 120076812.
* 1,2-Diacyl-sn-glycerol => Phosphatidate. ATP + 1,2-Diacyl-sn-glycerol <=> ADP + Phosphatidate (R02240, EC 2.7.1.107). Catalysed by diacylglycerol kinase (ATP): 120080383, 120091914, 120070595, DGK1 (120082617), 120087869.
* Phosphatidylcholine => Choline phosphate + 1,2-Diacyl-sn-glycerol. Phosphatidylcholine + H2O <=> 1,2-Diacyl-sn-glycerol + Choline phosphate (R01312, EC 3.1.4.3). Catalysed by phospholipase C: 120067912, NPC6 (120071368), NPC2 (120071876), NPC1 (120088242).
* Phosphatidylcholine => 1-Acyl-sn-glycero-3-phosphocholine. Phosphatidylcholine + H2O <=> 1-Acyl-sn-glycero-3-phosphocholine + Fatty acid (R01315, EC 3.1.1.4). Catalysed by secretory phospholipase A2: 120070849; TAG lipase / steryl ester hydrolase / phospholipase A2 / LPA acyltransferase: SDP1 (120073157).
* 1-Acyl-sn-glycero-3-phosphocholine => Phosphatidylcholine. Acyl-CoA + 1-Acyl-sn-glycero-3-phosphocholine <=> CoA + Phosphatidylcholine (R01318, EC 2.3.1.23). Catalysed by lysophosphatidylcholine acyltransferase / lyso-PAF acetyltransferase: 120082097, 120075753; lysophospholipid acyltransferase: 120091774.
* Phosphatidylcholine => 2-Acyl-sn-glycero-3-phosphocholine. Phosphatidylcholine + H2O <=> 2-Acyl-sn-glycero-3-phosphocholine + Fatty acid (R01316, EC 3.1.1.32). Catalysed by phospholipase A1: 120067621, DAD1 (120069269); phospholipase A1: LCAT3 (120079631), 120083046.
* sn-Glycero-3-phosphocholine => sn-Glycerol 3-phosphate + Choline. sn-Glycero-3-phosphocholine + H2O <=> Choline + sn-Glycerol 3-phosphate (R01030, EC 3.1.4.46). Catalysed by glycerophosphoryl diester phosphodiesterase: GDPD6 (120083809); glycerophosphodiester phosphodiesterase: SRG3 (120069698), 120071788.
* sn-Glycerol 3-phosphate <=> Glycerone phosphate. sn-Glycerol 3-phosphate + NAD+ <=> Glycerone phosphate + NADH + H+ (R00842, EC 1.1.1.8). Catalysed by glycerol-3-phosphate dehydrogenase (NAD+): GPDHP (120079750), 120068496, GLY1 (120081989), GPDHC1 (120074568).
* 1-Acyl-sn-glycerol 3-phosphate => Phosphatidate. Phosphatidate + CoA <=> 1-Acyl-sn-glycerol 3-phosphate + Acyl-CoA (R02241, EC 2.3.1.51). Catalysed by 1-acyl-sn-glycerol-3-phosphate acyltransferase: 120073745; lysocardiolipin and lysophospholipid acyltransferase: LPAT4 (120076434), LPAT5 (120077489); lysophospholipid acyltransferase: 120091774; lysophosphatidic acid acyltransferase / lysophosphatidylinositol acyltransferase: LPAT2 (120091369), 120070662; TAG lipase / steryl ester hydrolase / phospholipase A2 / LPA acyltransferase: SDP1.
* sn-Glycerol 3-phosphate <=> Glycerone phosphate. sn-Glycerol 3-phosphate + FAD <=> Glycerone phosphate + FADH2 (R00848, EC 1.1.5.3). Catalysed by glycerol-3-phosphate dehydrogenase: SDP6 (120076496).
* sn-Glycerol 3-phosphate => 1-Acyl-sn-glycerol 3-phosphate. sn-Glycerol 3-phosphate + Acyl-CoA <=> 1-Acyl-sn-glycerol 3-phosphate + CoA (R00851, EC 2.3.1.15). Catalysed by glycerol-3-phosphate O-acyltransferase: 120078262; glycerol-3-phosphate O-acyltransferase 3/4: GPAT9 (120078500); glycerol-3-phosphate acyltransferase: GPAT6 (120090496), 120080261, 120092983, GPAT3 (120086762), GPAT1 (120077538).
* CDP-glycerol => sn-Glycerol 3-phosphate. CDP-glycerol + H2O <=> CMP + sn-Glycerol 3-phosphate (R00855, EC 3.6.1.16). Catalysed by manganese-dependent ADP-ribose/CDP-alcohol diphosphatase: 120082712.
* Acyl-CoA + sn-Glycerol 3-phosphate => 2-Acyl-sn-glycerol 3-phosphate. sn-Glycerol 3-phosphate + Acyl-CoA <=> 2-Acyl-sn-glycerol 3-phosphate + CoA (R06872, EC 2.3.1.198). Catalysed by glycerol-3-phosphate acyltransferase: GPAT6, 120080261, 120092983, GPAT3, GPAT1.
* Phosphatidylserine => 2-Acyl-sn-glycero-3-phosphoserine. Phosphatidylserine + H2O <=> 2-Acyl-sn-glycero-3-phosphoserine + Fatty acid (R04034, EC 3.1.1.32). Catalysed by phospholipase A1: 120067621, DAD1; phospholipase A1: LCAT3, 120083046.
* 2-Acyl-sn-glycero-3-phosphocholine => sn-Glycero-3-phosphocholine. 2-Acyl-sn-glycero-3-phosphocholine + H2O <=> sn-Glycero-3-phosphocholine + Fatty acid (R02747, EC 3.1.1.5). Catalysed by lysophospholipase II: 120069902, 120071282, 120076360.
* Phosphatidylethanolamine => Phosphatidate. Phosphatidylethanolamine + H2O <=> Ethanolamine + Phosphatidate (R02051, EC 3.1.4.4). Catalysed by phospholipase D1/2: 120079410, 120091110, PLDP1, 120068858, PLDEPSILON, PLDALPHA2, PLDDELTA, 120086575, 120075163, 120075758; phospholipase D3/4: 120087354.
* Phosphatidylethanolamine => Ethanolamine phosphate + 1,2-Diacyl-sn-glycerol. Phosphatidylethanolamine + H2O <=> 1,2-Diacyl-sn-glycerol + Ethanolamine phosphate (R02052, EC 3.1.4.3). Catalysed by phospholipase C: 120067912, NPC6, NPC2, NPC1.
* Ethanolamine phosphate => N-Methylethanolamine phosphate. S-Adenosyl-L-methionine + Ethanolamine phosphate <=> S-Adenosyl-L-homocysteine + N-Methylethanolamine phosphate (R02037, EC 2.1.1.103). Catalysed by phosphoethanolamine N-methyltransferase: 120070690, 120083479, 120072227.
* N-Methylethanolamine phosphate => Phosphodimethylethanolamine. S-Adenosyl-L-methionine + N-Methylethanolamine phosphate <=> S-Adenosyl-L-homocysteine + Phosphodimethylethanolamine (R06868, EC 2.1.1.103). Catalysed by phosphoethanolamine N-methyltransferase: 120070690, 120083479, 120072227.
* Phosphodimethylethanolamine => Choline phosphate. S-Adenosyl-L-methionine + Phosphodimethylethanolamine <=> S-Adenosyl-L-homocysteine + Choline phosphate (R06869, EC 2.1.1.103). Catalysed by phosphoethanolamine N-methyltransferase: 120070690, 120083479, 120072227.
* Phosphatidylethanolamine => 1-Acyl-sn-glycero-3-phosphoethanolamine. Phosphatidylethanolamine + H2O <=> 1-Acyl-sn-glycero-3-phosphoethanolamine + Fatty acid (R02053, EC 3.1.1.4). Catalysed by secretory phospholipase A2: 120070849; TAG lipase / steryl ester hydrolase / phospholipase A2 / LPA acyltransferase: SDP1.
* sn-Glycero-3-phosphoethanolamine => Ethanolamine + sn-Glycerol 3-phosphate. sn-Glycero-3-phosphoethanolamine + H2O <=> Ethanolamine + sn-Glycerol 3-phosphate (R01470, EC 3.1.4.46). Catalysed by glycerophosphoryl diester phosphodiesterase: GDPD6; glycerophosphodiester phosphodiesterase: SRG3, 120071788.
* 1-Acyl-sn-glycero-3-phosphoethanolamine => Phosphatidylethanolamine. Phosphatidylethanolamine + CoA <=> 1-Acyl-sn-glycero-3-phosphoethanolamine + Acyl-CoA (R04480, EC 2.3.1.23). Catalysed by lysophospholipid acyltransferase: 120091774.
* Phosphatidylethanolamine => 2-Acyl-sn-glycero-3-phosphoethanolamine. Phosphatidylethanolamine + H2O <=> 2-Acyl-sn-glycero-3-phosphoethanolamine + Fatty acid (R02054, EC 3.1.1.32). Catalysed by phospholipase A1: 120067621, DAD1; phospholipase A1: LCAT3, 120083046.
* 2-Acyl-sn-glycero-3-phosphoethanolamine => sn-Glycero-3-phosphoethanolamine. 2-Acyl-sn-glycero-3-phosphoethanolamine + H2O <=> Fatty acid + sn-Glycero-3-phosphoethanolamine (R03417, EC 3.1.1.5). Catalysed by lysophospholipase II: 120069902, 120071282, 120076360.
* Phosphatidylethanolamine => Phosphatidylserine. Phosphatidylethanolamine + L-Serine <=> Phosphatidylserine + Ethanolamine (R07376, EC 2.7.8.29). Catalysed by phosphatidylserine synthase 2: 120092998, 120081483.
* CDP-diacylglycerol => Phosphatidylglycerophosphate. CDP-diacylglycerol + sn-Glycerol 3-phosphate <=> CMP + Phosphatidylglycerophosphate (R01801, EC 2.7.8.5). Catalysed by CDP-diacylglycerol---glycerol-3-phosphate 3-phosphatidyltransferase: PGPS2 (120082011).
* Phosphatidylglycerophosphate => Phosphatidylglycerol. Phosphatidylglycerophosphate + H2O <=> Phosphatidylglycerol + Orthophosphate (R02029, EC 3.1.3.27). Catalysed by phosphatidylglycerophosphatase: 120078748.
* Phosphatidylglycerol => 1,2-Diacyl-sn-glycerol + 1,2-Diacyl-sn-glycerol. Phosphatidylglycerol + H2O <=> 1,2-Diacyl-sn-glycerol + sn-Glycerol 3-phosphate (R02027, EC 3.1.4.3). Catalysed by phospholipase C: 120067912, NPC6, NPC2, NPC1.
* CDP-diacylglycerol + Phosphatidylglycerol => Cardiolipin. Phosphatidylglycerol + CDP-diacylglycerol <=> Cardiolipin + CMP (R02030, EC 2.7.8.41). Catalysed by cardiolipin synthase (CMP-forming): CLS (120073945).
* Monolysocardiolipin => Cardiolipin. Acyl-CoA + Monolysocardiolipin <=> CoA + Cardiolipin (R09037, EC 2.3.1.-). Catalysed by monolysocardiolipin acyltransferase: 120071031, 120083084; lysocardiolipin and lysophospholipid acyltransferase: LPAT4, LPAT5.
* CDP-diacylglycerol => 1-Phosphatidyl-D-myo-inositol. CDP-diacylglycerol + myo-Inositol <=> CMP + 1-Phosphatidyl-D-myo-inositol (R01802, EC 2.7.8.11). Catalysed by CDP-diacylglycerol--inositol 3-phosphatidyltransferase: PIS2 (120088272).
* 1-Acylglycerophosphoinositol => 1-Phosphatidyl-D-myo-inositol. Acyl-CoA + 1-Acylglycerophosphoinositol <=> CoA + 1-Phosphatidyl-D-myo-inositol (R09034, EC 2.3.1.-). Catalysed by lysocardiolipin and lysophospholipid acyltransferase: LPAT4, LPAT5; lysophospholipid acyltransferase: 120091774; lysophosphatidic acid acyltransferase / lysophosphatidylinositol acyltransferase: LPAT2, 120070662.
* 1-Acyl-sn-glycero-3-phosphoserine => Phosphatidylserine. Acyl-CoA + 1-Acyl-sn-glycero-3-phosphoserine <=> CoA + Phosphatidylserine (R09035, EC 2.3.1.-). Catalysed by lysophospholipid acyltransferase: 120091774.
* 1-Acyl-sn-glycero-3-phosphoglycerol => Phosphatidylglycerol. Acyl-CoA + 1-Acyl-sn-glycero-3-phosphoglycerol <=> CoA + Phosphatidylglycerol (R09036, EC 2.3.1.-). Catalysed by lysophosphatidylcholine acyltransferase / lyso-PAF acetyltransferase: 120082097, 120075753; lysocardiolipin and lysophospholipid acyltransferase: LPAT4, LPAT5; lysophospholipid acyltransferase: 120091774.
* L-Serine => Ethanolamine. L-Serine <=> Ethanolamine + CO2 (R12757, EC 4.1.1.-). Catalysed by serine decarboxylase: EMB1075 (120076482).

Name of this pathway: Glycerophospholipid metabolism - Benincasa hispida (wax gourd)
KEGG pathway bhj00564
Class: Metabolism > Lipid metabolism

## Modules complete in this genome
* Phosphatidylethanolamine (PE) biosynthesis, ethanolamine => PE (M00092)
